# Propanoate metabolism - Marinobacter nanhaiticus
KEGG pathway mnk00640
Organism: Marinobacter nanhaiticus (Prokaryotes > Bacteria > other Gammaproteobacteria > Marinobacter)
The steps and any description are KEGG's general ones. This genome's genes are matched to them by orthology.
Only part of this genome's gene assignments is listed here.
Class: Metabolism > Carbohydrate metabolism

Methylcitrate cycle (module M00982, complete in this genome):
1) Oxaloacetate + Propanoyl-CoA <=> 2-Methylcitrate. 2-Methylcitrate + CoA <=> Propanoyl-CoA + Oxaloacetate + H2O (R00931, EC 2.3.3.5). Catalysed by 2-methylcitrate synthase: prpC (RE428_27250).
2) 2-Methylcitrate => 2-Methyl-trans-aconitate. 2-Methylcitrate <=> 2-Methyl-trans-aconitate + H2O (R11263, EC 4.2.1.117). Catalysed by 2-methylcitrate dehydratase (2-methyl-trans-aconitate forming): acnD (RE428_27240).
3) 2-Methyl-trans-aconitate <=> (Z)-But-2-ene-1,2,3-tricarboxylate (R11264, EC 5.3.3.-). Catalysed by 2-methylaconitate isomerase: prpF (RE428_27230).
- Alternative to steps 2-3: 2-Methylcitrate => (Z)-But-2-ene-1,2,3-tricarboxylate. 2-Methylcitrate <=> (Z)-But-2-ene-1,2,3-tricarboxylate + H2O (R04424, EC 4.2.1.79). Catalysed by 2-methylcitrate dehydratase: prpD (RE428_27220).
4) (Z)-But-2-ene-1,2,3-tricarboxylate <=> (2S,3R)-3-Hydroxybutane-1,2,3-tricarboxylate. (2S,3R)-3-Hydroxybutane-1,2,3-tricarboxylate <=> (Z)-But-2-ene-1,2,3-tricarboxylate + H2O (R04425, EC 4.2.1.99). Catalysed by aconitate hydratase 2 / 2-methylisocitrate dehydratase: acnB (RE428_20290); aconitate hydratase A / 2-methylisocitrate dehydratase: acnA (RE428_46510).
5) (2S,3R)-3-Hydroxybutane-1,2,3-tricarboxylate <=> Succinate. (2S,3R)-3-Hydroxybutane-1,2,3-tricarboxylate <=> Pyruvate + Succinate (R00409, EC 4.1.3.30). Catalysed by methylisocitrate lyase: prpB (RE428_27260).
6) Succinate => Fumarate. Quinone + Succinate <=> Hydroquinone + Fumarate (R02164, EC 1.3.5.1). Catalysed by succinate dehydrogenase flavoprotein subunit: sdhA (RE428_22240); succinate dehydrogenase cytochrome b subunit: sdhC (RE428_22220); succinate dehydrogenase membrane anchor subunit: sdhD (RE428_22230).
7) Fumarate => (S)-Malate. (S)-Malate <=> Fumarate + H2O (R01082, EC 4.2.1.2). Catalysed by fumarate hydratase, class II: fumC (RE428_40900).
8) (S)-Malate => Oxaloacetate. Reaction R00342 or R00361.

Further reactions:
- Propenoyl-CoA <=> 3-Hydroxypropionyl-CoA. 3-Hydroxypropionyl-CoA <=> Propenoyl-CoA + H2O (R03045, EC 4.2.1.17). Catalysed by 3-hydroxyacyl-CoA dehydrogenase / enoyl-CoA hydratase / 3-hydroxybutyryl-CoA epimerase / enoyl-CoA isomerase: fadB (RE428_22160).
- 3-Oxopropanoate => Acetyl-CoA. 3-Oxopropanoate + CoA + NAD+ <=> Acetyl-CoA + CO2 + NADH + H+ (R00705, EC 1.2.1.18, 1.2.1.27). Catalysed by malonate-semialdehyde dehydrogenase (acetylating) / methylmalonate-semialdehyde dehydrogenase: mmsA (RE428_34270).
- 3-Oxopropanoate => Acetyl-CoA. 3-Oxopropanoate + CoA + NADP+ <=> Acetyl-CoA + CO2 + NADPH + H+ (R00706, EC 1.2.1.18). Catalysed by malonate-semialdehyde dehydrogenase (acetylating) / methylmalonate-semialdehyde dehydrogenase: mmsA.
- Propanoyl-CoA <=> Propionyladenylate. Propionyladenylate + CoA <=> AMP + Propanoyl-CoA (R00926, EC 6.2.1.17). Catalysed by propionyl-CoA synthetase: RE428_27820.
- Propionyladenylate <=> Propanoate. ATP + Propanoate <=> Diphosphate + Propionyladenylate (R01354, EC 6.2.1.17). Catalysed by propionyl-CoA synthetase: RE428_27820.
- Propanoyl phosphate <=> Propanoyl-CoA. Propanoyl-CoA + Orthophosphate <=> Propanoyl phosphate + CoA (R00921, EC 2.3.1.8). Catalysed by phosphate acetyltransferase: pta (RE428_22000).
- Thiamin diphosphate + 2-Oxobutanoate => 2-(alpha-Hydroxypropyl)thiamine diphosphate. 2-Oxobutanoate + Thiamin diphosphate <=> 2-(alpha-Hydroxypropyl)thiamine diphosphate + CO2 (R10996, EC 1.2.4.4). Catalysed by 2-oxoisovalerate dehydrogenase E1 component subunit alpha: RE428_05790.
- 2-(alpha-Hydroxypropyl)thiamine diphosphate + Enzyme N6-(lipoyl)lysine <=> Enzyme N6-(S-propyldihydrolipoyl)lysine + Thiamin diphosphate (R10997, EC 1.2.4.4). Catalysed by 2-oxoisovalerate dehydrogenase E1 component subunit alpha: RE428_05790.
- Enzyme N6-(dihydrolipoyl)lysine => Enzyme N6-(lipoyl)lysine. Enzyme N6-(dihydrolipoyl)lysine + NAD+ <=> Enzyme N6-(lipoyl)lysine + NADH + H+ (R07618, EC 1.8.1.4). Catalysed by dihydrolipoyl dehydrogenase: lpdA_1 (RE428_22280), lpdA_2 (RE428_23480), RE428_44220.
- Propanoate <=> Propanoyl phosphate. ATP + Propanoate <=> ADP + Propanoyl phosphate (R01353, EC 2.7.2.1). Catalysed by acetate kinase: RE428_22010.
- beta-Alanine <=> 3-Oxopropanoate. beta-Alanine + 2-Oxoglutarate <=> 3-Oxopropanoate + L-Glutamate (R00908, EC 2.6.1.19). Catalysed by 4-aminobutyrate aminotransferase / (S)-3-amino-2-methylpropionate transaminase / 5-aminovalerate transaminase: gabT (RE428_23810).
- Acetyl-CoA => Malonyl-CoA. ATP + Acetyl-CoA + HCO3- <=> ADP + Orthophosphate + Malonyl-CoA (R00742, EC 6.4.1.2). Catalysed by acetyl-CoA carboxylase, biotin carboxylase subunit: accC (RE428_43360); acetyl-CoA carboxylase carboxyl transferase subunit beta: accD (RE428_26220); acetyl-CoA carboxylase biotin carboxyl carrier protein: accB (RE428_43350).
- (S)-Methylmalonate semialdehyde => Propanoyl-CoA. (S)-Methylmalonate semialdehyde + CoA + NAD+ <=> Propanoyl-CoA + CO2 + NADH + H+ (R00935, EC 1.2.1.27). Catalysed by malonate-semialdehyde dehydrogenase (acetylating) / methylmalonate-semialdehyde dehydrogenase: mmsA.
- Succinate <=> Succinyl-CoA. ATP + Succinate + CoA <=> ADP + Orthophosphate + Succinyl-CoA (R00405, EC 6.2.1.5). Catalysed by succinyl-CoA synthetase alpha subunit: sucD (RE428_22300); succinyl-CoA synthetase beta subunit: sucC (RE428_22290).
- Glycerone phosphate => Methylglyoxal. Glycerone phosphate <=> Methylglyoxal + Orthophosphate (R01016, EC 4.2.3.3). Catalysed by methylglyoxal synthase: RE428_19810.

Modules complete in this genome:
- Methylcitrate cycle (M00982)
